A KEGG organism pathway
Organism: Colias croceus (clouded yellow) (Eukaryotes > Animals > Insects > Lepidoptera)
Genes are placed on KEGG's reference pathway by orthology. The organism may not use every step.

Interactions and regulation (reference wiring, genes placed by orthology):
  [Methionine synthase]-cob(II)alamin activates 123696597 [MTRR] by binding.

Genes:
  123696597: methionine synthase reductase-like isoform X1 [K00597; EC 1.16.1.8]
  Jafrac1 (123703323): peroxiredoxin 1 [K13279; EC 1.11.1.24]

Name of this pathway: Cobalamin transport and metabolism - Colias croceus (clouded yellow)
KEGG pathway ccrc04980
Class: Organismal Systems > Digestive system
